# Sevir.2G332000 targets

Organism: Setaria viridis
Source: PlantRegMap
Method: promoter scan with the factor's binding motif, no further support

Genes with the motif in their promoter (553):
Sevir.6G066800 Sevir.4G024900 Sevir.8G101500 Sevir.1G300500 Sevir.5G361400 Sevir.2G280900 Sevir.2G049700 Sevir.7G319900 Sevir.8G202800 Sevir.1G278700 Sevir.3G306500 Sevir.7G212400 Sevir.9G281100 Sevir.4G267500 Sevir.1G137700 Sevir.6G155200 Sevir.3G232000 Sevir.3G272500 Sevir.9G001600 Sevir.6G195700 Sevir.6G219100 Sevir.2G095500 Sevir.9G499800 Sevir.7G104000 Sevir.9G124800
Sevir.5G280000 Sevir.8G070600 Sevir.5G191900 Sevir.6G201500 Sevir.1G162100 Sevir.2G191800 Sevir.1G348700 Sevir.5G471100 Sevir.6G241900 Sevir.5G277300 Sevir.9G251800 Sevir.7G320400 Sevir.5G398700 Sevir.6G242700 Sevir.2G455300 Sevir.8G194500 Sevir.3G354800 Sevir.2G320900 Sevir.9G146200 Sevir.3G079900 Sevir.2G304600 Sevir.6G144900 Sevir.1G322500 Sevir.8G016700 Sevir.4G173400
Sevir.3G370300 Sevir.4G286900 Sevir.5G448400 Sevir.5G425900 Sevir.2G228900 Sevir.7G315600 Sevir.9G230900 Sevir.3G067100 Sevir.4G298300 Sevir.7G246100 Sevir.5G282400 Sevir.1G333100 Sevir.3G290400 Sevir.1G350000 Sevir.1G301500 Sevir.9G452300 Sevir.2G002000 Sevir.7G273800 Sevir.8G115700 Sevir.3G212100 Sevir.9G414700 Sevir.7G066300 Sevir.2G269000 Sevir.5G303500 Sevir.1G013100
Sevir.2G457000 Sevir.9G109400 Sevir.8G062300 Sevir.9G533300 Sevir.3G046800 Sevir.9G226000 Sevir.1G351800 Sevir.5G436100 Sevir.2G009400 Sevir.2G155100 Sevir.5G319300 Sevir.3G157400 Sevir.3G150700 Sevir.9G545200 Sevir.9G049800 Sevir.2G144100 Sevir.3G306000 Sevir.2G357400 Sevir.9G430500 Sevir.5G071300 Sevir.5G112800 Sevir.3G310400 Sevir.1G073100 Sevir.6G215100 Sevir.8G134100
Sevir.5G263500 Sevir.5G030500 Sevir.1G116200 Sevir.2G159900 Sevir.8G241000 Sevir.8G065700 Sevir.2G038900 Sevir.4G192000 Sevir.5G233000 Sevir.4G140500 Sevir.6G238500 Sevir.2G420000 Sevir.5G290100 Sevir.3G051300 Sevir.9G040000 Sevir.4G286800 Sevir.9G368400 Sevir.9G395200 Sevir.3G298000 Sevir.7G117200 Sevir.1G224300 Sevir.5G082400 Sevir.2G063600 Sevir.5G155500 Sevir.3G380400
Sevir.7G204000 Sevir.1G333400 Sevir.9G429500 Sevir.7G255100 Sevir.5G111900 Sevir.9G246600 Sevir.2G114800 Sevir.5G088100 Sevir.9G003000 Sevir.9G521500 Sevir.9G331900 Sevir.7G134800 Sevir.7G117700 Sevir.7G325000 Sevir.6G111000 Sevir.9G065000 Sevir.7G013400 Sevir.3G039700 Sevir.1G166400 Sevir.4G051800 Sevir.3G338500 Sevir.5G028000 Sevir.3G044200 Sevir.6G250100 Sevir.7G149200
Sevir.5G406600 Sevir.2G194700 Sevir.4G128400 Sevir.9G148300 Sevir.3G425500 Sevir.6G173600 Sevir.5G156300 Sevir.8G135200 Sevir.6G120900 Sevir.9G376000 Sevir.5G397700 Sevir.2G362900 Sevir.5G298600 Sevir.9G119100 Sevir.7G103400 Sevir.9G218400 Sevir.8G133400 Sevir.2G144000 Sevir.1G263100 Sevir.2G064000 Sevir.1G271700 Sevir.9G361100 Sevir.7G231100 Sevir.3G192400 Sevir.2G179200
Sevir.5G332100 Sevir.9G047700 Sevir.2G338100 Sevir.5G401600 Sevir.1G018200 Sevir.5G028800 Sevir.7G149000 Sevir.1G141800 Sevir.3G147600 Sevir.2G116500 Sevir.3G053200 Sevir.5G041200 Sevir.5G475200 Sevir.2G038800 Sevir.4G103500 Sevir.2G453800 Sevir.3G067600 Sevir.3G295000 Sevir.1G281900 Sevir.1G285400 Sevir.5G170200 Sevir.5G155900 Sevir.7G261700 Sevir.1G160500 Sevir.9G563000
Sevir.5G308200 Sevir.6G219900 Sevir.8G090800 Sevir.5G402800 Sevir.5G347000 Sevir.9G434800 Sevir.9G105600 Sevir.7G112500 Sevir.2G206900 Sevir.1G044400 Sevir.9G020400 Sevir.1G193800 Sevir.1G177300 Sevir.9G160100 Sevir.2G455200 Sevir.8G064800 Sevir.5G010300 Sevir.4G211700 Sevir.8G156800 Sevir.3G010600 Sevir.5G305300 Sevir.9G509000 Sevir.8G090400 Sevir.4G060000 Sevir.5G072500
Sevir.9G494700 Sevir.1G236400 Sevir.5G377600 Sevir.8G117400 Sevir.5G042500 Sevir.6G209500 Sevir.1G166700 Sevir.1G322600 Sevir.7G050100 Sevir.9G056500 Sevir.6G020200 Sevir.8G240800 Sevir.8G101200 Sevir.5G280900 Sevir.4G005500 Sevir.5G237500 Sevir.5G198800 Sevir.5G006600 Sevir.3G038800 Sevir.5G303900 Sevir.9G281800 Sevir.5G285100 Sevir.8G159700 Sevir.7G016400 Sevir.7G012800
Sevir.3G008200 Sevir.9G509600 Sevir.1G110000 Sevir.9G125900 Sevir.2G054400 Sevir.8G185800 Sevir.3G189000 Sevir.4G134400 Sevir.2G395700 Sevir.1G130700 Sevir.6G122300 Sevir.2G294300 Sevir.6G215000 Sevir.3G173900 Sevir.7G057600 Sevir.4G199500 Sevir.9G159500 Sevir.2G450300 Sevir.1G326600 Sevir.5G361300 Sevir.3G340400 Sevir.8G068600 Sevir.1G229800 Sevir.9G304200 Sevir.7G085600
Sevir.2G007300 Sevir.8G086900 Sevir.4G106800 Sevir.5G277000 Sevir.1G137200 Sevir.3G250100 Sevir.3G258500 Sevir.8G004000 Sevir.1G251000 Sevir.1G143900 Sevir.2G361200 Sevir.1G039600 Sevir.5G008500 Sevir.3G133500 Sevir.2G302600 Sevir.9G180300 Sevir.3G222600 Sevir.6G140800 Sevir.9G114400 Sevir.2G066600 Sevir.9G282000 Sevir.8G066900 Sevir.6G120100 Sevir.3G015300 Sevir.1G016500
Sevir.5G173000 Sevir.9G001700 Sevir.2G102400 Sevir.5G114200 Sevir.2G107100 Sevir.9G154800 Sevir.7G014300 Sevir.3G185100 Sevir.2G265200 Sevir.2G323300 Sevir.8G095900 Sevir.9G028400 Sevir.4G189800 Sevir.3G185600 Sevir.4G303100 Sevir.6G066300 Sevir.9G262900 Sevir.7G052000 Sevir.2G054000 Sevir.8G226900 Sevir.3G133400 Sevir.5G153700 Sevir.7G235800 Sevir.2G155700 Sevir.9G572500
Sevir.7G003100 Sevir.7G127100 Sevir.3G198900 Sevir.6G108400 Sevir.3G240500 Sevir.6G239000 Sevir.5G312000 Sevir.1G278900 Sevir.4G300800 Sevir.9G167200 Sevir.2G130100 Sevir.3G070900 Sevir.4G072100 Sevir.5G155000 Sevir.1G293800 Sevir.6G043900 Sevir.5G274300 Sevir.7G264000 Sevir.1G049000 Sevir.8G259400 Sevir.8G101400 Sevir.5G342500 Sevir.5G192000 Sevir.5G306100 Sevir.3G120900
Sevir.5G072300 Sevir.7G001400 Sevir.3G234400 Sevir.3G083500 Sevir.5G304600 Sevir.4G055200 Sevir.9G257900 Sevir.9G015100 Sevir.1G102100 Sevir.7G049100 Sevir.2G130600 Sevir.5G352800 Sevir.3G308800 Sevir.5G470900 Sevir.3G022000 Sevir.8G101300 Sevir.2G182700 Sevir.7G338700 Sevir.8G195900 Sevir.8G125100 Sevir.9G304100 Sevir.3G271200 Sevir.9G094100 Sevir.1G001500 Sevir.4G001300
Sevir.3G008900 Sevir.9G402100 Sevir.2G246500 Sevir.2G282500 Sevir.9G024600 Sevir.2G137600 Sevir.3G294500 Sevir.5G085800 Sevir.9G580000 Sevir.9G378800 Sevir.6G064600 Sevir.9G032100 Sevir.8G030200 Sevir.9G330200 Sevir.5G003900 Sevir.2G038400 Sevir.4G095000 Sevir.3G042200 Sevir.3G085300 Sevir.3G390700 Sevir.3G081800 Sevir.2G026700 Sevir.5G314500 Sevir.3G126500 Sevir.4G241000
Sevir.5G273200 Sevir.1G258200 Sevir.3G202200 Sevir.5G115400 Sevir.9G382800 Sevir.7G145200 Sevir.9G395900 Sevir.3G379000 Sevir.3G326200 Sevir.5G192300 Sevir.8G016000 Sevir.4G238500 Sevir.7G134900 Sevir.4G201300 Sevir.9G519700 Sevir.2G255300 Sevir.9G363500 Sevir.8G243800 Sevir.7G243100 Sevir.2G361600 Sevir.1G202400 Sevir.9G518800 Sevir.2G181200 Sevir.1G101000 Sevir.1G118900
Sevir.9G067500 Sevir.9G104500 Sevir.3G203400 Sevir.2G132000 Sevir.7G084000 Sevir.3G009700 Sevir.9G290700 Sevir.5G269400 Sevir.2G031700 Sevir.2G215500 Sevir.7G225000 Sevir.9G266200 Sevir.1G288700 Sevir.5G153500 Sevir.3G328600 Sevir.4G231600 Sevir.3G214000 Sevir.2G022700 Sevir.4G287000 Sevir.6G153700 Sevir.4G137900 Sevir.3G217600 Sevir.1G143600 Sevir.9G189000 Sevir.9G290300
Sevir.2G137000 Sevir.9G277100 Sevir.J004400 Sevir.1G317100 Sevir.1G069500 Sevir.5G243200 Sevir.9G127800 Sevir.9G224300 Sevir.2G247400 Sevir.1G285500 Sevir.9G072100 Sevir.1G279800 Sevir.2G078300 Sevir.8G099000 Sevir.3G050900 Sevir.3G082800 Sevir.5G420700 Sevir.9G029200 Sevir.9G505300 Sevir.2G010000 Sevir.2G019800 Sevir.2G039800 Sevir.4G231700 Sevir.3G054900 Sevir.2G010500
Sevir.2G150600 Sevir.3G216800 Sevir.7G324200 Sevir.2G001700 Sevir.1G221300 Sevir.3G307200 Sevir.7G083500 Sevir.3G005800 Sevir.9G494000 Sevir.9G180800 Sevir.3G415100 Sevir.2G044400 Sevir.1G280800 Sevir.3G195800 Sevir.2G301400 Sevir.6G074000 Sevir.J003200 Sevir.7G246200 Sevir.9G368500 Sevir.3G222100 Sevir.7G164100 Sevir.2G137900 Sevir.5G170800 Sevir.6G009700 Sevir.7G121500
Sevir.2G209600 Sevir.4G082300 Sevir.3G105700 Sevir.9G493300 Sevir.6G133100 Sevir.1G133000 Sevir.7G285200 Sevir.5G382600 Sevir.4G112700 Sevir.2G244700 Sevir.9G367900 Sevir.4G120300 Sevir.8G255700 Sevir.6G145600 Sevir.9G186100 Sevir.3G308300 Sevir.5G061600 Sevir.8G249100 Sevir.5G199200 Sevir.2G371200 Sevir.6G111200 Sevir.9G328600 Sevir.5G314000 Sevir.4G060700 Sevir.5G236300
Sevir.5G226600 Sevir.4G297400 Sevir.9G260300 Sevir.9G018100 Sevir.6G122400 Sevir.3G199000 Sevir.6G132800 Sevir.7G293900 Sevir.1G224000 Sevir.3G068600 Sevir.2G330000 Sevir.5G270500 Sevir.8G046400 Sevir.7G134500 Sevir.9G033800 Sevir.4G275600 Sevir.1G049300 Sevir.5G088000 Sevir.7G288400 Sevir.2G172400 Sevir.5G437500 Sevir.2G426300 Sevir.3G078800 Sevir.6G131800 Sevir.1G185700
Sevir.2G104800 Sevir.4G198600 Sevir.4G282700
